phosphatidylcholine acyl editing

Organism: Zea mays B73
Source: MaizeGDB_E2P2_B73 E2P2 pathway table (computationally predicted pathway/genome database)

Identifier: PWY-6803
Pathway class: Fatty Acid and Lipid Biosynthesis
Linked pathways: a long-chain fatty acyl-CoA -> diacylglycerol and triacylglycerol biosynthesis; an acyl-CoA -> diacylglycerol and triacylglycerol biosynthesis
Evidence in the reference record: computational

Summary (from the reference record of this pathway):
Triacyglycerols (TAG) from vegetable oils are a major source of essential fatty acids in human diet, namely polyunsaturated fatty acids (PUFA) linoleate (18:2) and linolenate (18:3). In oilseeds, TAG is synthesized via the Kennedy pathway, where the precursor diacylglycerol (DAG) is de novo synthesized from glycerol-3-phosphate. In addition to the Kennedy pathway, there are several other paths supplying DAG for TAG biosynthesis during seed development in plants [PMID 19329563]. They involve a reverse activity of CDP-choline:1,2-diacylglycerol cholinephosphotransferas, and/or a novel enzyme phosphatidylcholine:diacylglycerol cholinephosphotransferase. Since further desaturation of 18:1 to form 18:2 and 18:3 occurs mainly in phosphatidylcholine (PC), these alternative paths can provide PC-derived DAG species which are enriched in PUFA for TAG synthesis. Further more, an acyl editing (acyl exchange) mechanism also exists that can further enrich PUFA in oilseed TAG [PMID 19329563]. Acyl exchange between acyl-CoA and PC has been detected in a number of plant species including microsomal preparations of developing safflower cotyledons [PMID 6497849] and developing soybean embryos [PMID 19329563]. Further experiments are required to reveal whether a reverse activity of acyl-CoA:lysophosphatidylcholine acyltransferase (LPCAT, 2.3.1.23) or a phospholipase A (3.1.1.4, 3.1.1.32), or both are involved in acyl-CoA and lysophosphatidylcholine generation [PMID 19329563]. In either case, PC-derived acyl-CoAs, which are rich in PUFA, can feed into the Kennedy pathway for TAG synthesis. Lysophosphatidylcholines can be converted back to PC to replenish the PC pool by the forward reaction of 2.3.1.23. In addition, in the forward reaction de novo synthesized acyl-CoAs can be incorporated into PC.

Reaction steps:
1. a phosphatidylcholine + H2O => a 1-lysophosphatidylcholine + a fatty acid + H+ (EC 3.1.1.32; PHOSPHOLIPASE-A1-RXN)
   enzyme: phospholipase A1, encoded by Zm00001eb016740, Zm00001eb017530, Zm00001eb023740, Zm00001eb031750, Zm00001eb070790, Zm00001eb106120, Zm00001eb121780, Zm00001eb141920, Zm00001eb146430, Zm00001eb155120, Zm00001eb158350, Zm00001eb158360, Zm00001eb165770, Zm00001eb169300, Zm00001eb172940, Zm00001eb174090, Zm00001eb186220, Zm00001eb196570, Zm00001eb221940, Zm00001eb249230, Zm00001eb260480, Zm00001eb266650, Zm00001eb266660, Zm00001eb271290, Zm00001eb285400, Zm00001eb287830, Zm00001eb289220, Zm00001eb296540, Zm00001eb305700, Zm00001eb313890, Zm00001eb318230, Zm00001eb322860, Zm00001eb330150, Zm00001eb344330, Zm00001eb350800, Zm00001eb355690, Zm00001eb359360, Zm00001eb365620, Zm00001eb391000, Zm00001eb408870
2. a phosphatidylcholine + H2O => a 2-lysophosphatidylcholine + a fatty acid + H+ (EC 3.1.1.4; PHOSPHOLIPASE-A2-RXN)
   enzyme: phospholipase A2, encoded by Zm00001eb011000, Zm00001eb011380, Zm00001eb019170, Zm00001eb025570, Zm00001eb031610, Zm00001eb038250, Zm00001eb038270, Zm00001eb038280, Zm00001eb038290, Zm00001eb050700, Zm00001eb050710, Zm00001eb054510, Zm00001eb059800, Zm00001eb096390, Zm00001eb096400, Zm00001eb096490, Zm00001eb100970, Zm00001eb115060, Zm00001eb115140, Zm00001eb115150, Zm00001eb120460, Zm00001eb135980, Zm00001eb140460, Zm00001eb146430, Zm00001eb166850, Zm00001eb186220, Zm00001eb190580, Zm00001eb197570, Zm00001eb200100, Zm00001eb216590, Zm00001eb218760, Zm00001eb224740, Zm00001eb259550, Zm00001eb289220, Zm00001eb299880, Zm00001eb313890
3. a phosphatidylcholine + coenzyme A <=> an acyl-CoA + a 2-lysophosphatidylcholine (EC 2.3.1.23; 2.3.1.23-RXN)
   enzyme: 1-acylglycerophosphocholine O-acyltransferase, encoded by Zm00001eb250480, Zm00001eb363580, Zm00001eb403520, Zm00001eb433110
   follows step 1
4. a long-chain fatty acid + coenzyme A + ATP => a long-chain fatty acyl-CoA + diphosphate + AMP (EC 6.2.1.3; RXN-7904)
   enzyme: long-chain-fatty-acid--CoA ligase, encoded by Zm00001eb083110, Zm00001eb093590, Zm00001eb119050, Zm00001eb152410, Zm00001eb153400, Zm00001eb156650, Zm00001eb156790, Zm00001eb158030, Zm00001eb195860, Zm00001eb196590, Zm00001eb200870, Zm00001eb201940, Zm00001eb376490, Zm00001eb393760, Zm00001eb404990, Zm00001eb407800, Zm00001eb417150, Zm00001eb434030
   follows step 2, 1

Genes (94): Zm00001eb016740, Zm00001eb017530, Zm00001eb023740, Zm00001eb031750, Zm00001eb070790, Zm00001eb106120, Zm00001eb121780, Zm00001eb141920, Zm00001eb146430, Zm00001eb155120, Zm00001eb158350, Zm00001eb158360, Zm00001eb165770, Zm00001eb169300, Zm00001eb172940, Zm00001eb174090, Zm00001eb186220, Zm00001eb196570, Zm00001eb221940, Zm00001eb249230, Zm00001eb260480, Zm00001eb266650, Zm00001eb266660, Zm00001eb271290, Zm00001eb285400, Zm00001eb287830, Zm00001eb289220, Zm00001eb296540, Zm00001eb305700, Zm00001eb313890, Zm00001eb318230, Zm00001eb322860, Zm00001eb330150, Zm00001eb344330, Zm00001eb350800, Zm00001eb355690, Zm00001eb359360, Zm00001eb365620, Zm00001eb391000, Zm00001eb408870, Zm00001eb011000, Zm00001eb011380, Zm00001eb019170, Zm00001eb025570, Zm00001eb031610, Zm00001eb038250, Zm00001eb038270, Zm00001eb038280, Zm00001eb038290, Zm00001eb050700, Zm00001eb050710, Zm00001eb054510, Zm00001eb059800, Zm00001eb096390, Zm00001eb096400, Zm00001eb096490, Zm00001eb100970, Zm00001eb115060, Zm00001eb115140, Zm00001eb115150, Zm00001eb120460, Zm00001eb135980, Zm00001eb140460, Zm00001eb166850, Zm00001eb190580, Zm00001eb197570, Zm00001eb200100, Zm00001eb216590, Zm00001eb218760, Zm00001eb224740, Zm00001eb259550, Zm00001eb299880, Zm00001eb250480, Zm00001eb363580, Zm00001eb403520, Zm00001eb433110, Zm00001eb083110, Zm00001eb093590, Zm00001eb119050, Zm00001eb152410, Zm00001eb153400, Zm00001eb156650, Zm00001eb156790, Zm00001eb158030, Zm00001eb195860, Zm00001eb196590, Zm00001eb200870, Zm00001eb201940, Zm00001eb376490, Zm00001eb393760, Zm00001eb404990, Zm00001eb407800, Zm00001eb417150, Zm00001eb434030
